S-adenosyl-L-methionine biosynthesis in Xylophilus ampelinus

Class: Amino-acid biosynthesis. Proteins placed by automatic annotation (unreviewed entries).

Sub-pathway: S-adenosyl-L-methionine from L-methionine
Step 1 of 1: methionine adenosyltransferase (EC 2.5.1.6). Genes: metK (DFQ15_10812, A0A318SMV2)
  L-methionine + ATP + H2O = S-adenosyl-L-methionine + phosphate + diphosphate [RHEA:21080]
